Glycerophospholipid metabolism in Alkalibacterium thalassium

Class: Membrane lipid metabolism. Proteins placed by automatic annotation (unreviewed entries).

Member: glycerol-3-phosphate dehydrogenase [NAD(P)(+)] (EC 1.1.1.94); glycerol-3-phosphate dehydrogenase (NAD(+)) (EC 1.1.1.8). Genes: gpsA (SAMN04488098_100634, A0A1G8XBP2)
  sn-glycerol 3-phosphate + NAD(+) = dihydroxyacetone phosphate + NADH + H(+) [RHEA:11092]
  sn-glycerol 3-phosphate + NADP(+) = dihydroxyacetone phosphate + NADPH + H(+) [RHEA:11096]
